RNA processing > RNA 3'-end processing > mRNA polyadenylation > Cleavage Factor I (CF-Im) complex
Helianthus annuus, MapMan bin assignment (PLAZA 5.0)

Identifier: 16.3.1.4
Parent bin: RNA processing > RNA 3'-end processing > mRNA polyadenylation
Child terms with annotated genes: RNA processing > RNA 3'-end processing > mRNA polyadenylation > Cleavage Factor I (CF-Im) complex > component CPFS5/CFIm25 (2); RNA processing > RNA 3'-end processing > mRNA polyadenylation > Cleavage Factor I (CF-Im) complex > component CPFS6/CFIm68 (3)

RNA processing > RNA 3'-end processing > mRNA polyadenylation > Cleavage Factor I (CF-Im) complex > component CPFS5/CFIm25 (2):
HanXRQChr09g0237921, HanXRQChr13g0426371

RNA processing > RNA 3'-end processing > mRNA polyadenylation > Cleavage Factor I (CF-Im) complex > component CPFS6/CFIm68 (3):
HanXRQChr03g0074041, HanXRQChr12g0385871, HanXRQChr13g0408151
